Pentose phosphate pathway in Artemia salina

Class: Carbohydrate degradation. Proteins placed by automatic annotation (unreviewed entries).

Other members. Genes: D0UPH2
